One subsystem of EMBL GEMs Halioglobus pacificus RR3 57, a genome-scale metabolic model of Halioglobus pacificus RR3 57: 4 reactions and 5 genes.
The model file names no subsystems; reactions are grouped by the subsystem or pathway that their identifiers have in BiGG, VMH, KEGG or MetaCyc, so a group may be only a fragment of its pathway.

- ATP + Coenzyme A + Hexadecanoate (n-C16:0) -> AMP + Palmitoyl-CoA (n-C16:0CoA) + Diphosphate in the cytosol. Fatty acid  CoA ligase  hexadecanoate (EC 6.2.1.3), encoded by WP_076000350.1 or WP_076000866.1 or WP_076001251.1 or WP_076001260.1 or WP_076002367.1.
- ATP + Coenzyme A + Hexadecenoate (n-C16:1) -> AMP + Hexadecenoyl-CoA (n-C16:1CoA) + Diphosphate in the cytosol. Fatty acid  CoA ligase  hexadecenoate, encoded by WP_076000350.1 or WP_076002367.1.
- ATP + Coenzyme A + Octadecenoate (n-C18:1) -> AMP + Octadecenoyl-CoA (n-C18:1CoA) + Diphosphate in the cytosol. Fatty acid  CoA ligase  octadecenoate, encoded by WP_076000350.1 or WP_076002367.1.
- ATP + Coenzyme A + Octanoate (n-C8:0) -> AMP + Octanoyl-CoA (n-C8:0CoA) + Diphosphate in the cytosol. Fatty-acid--CoA ligase (octanoate) (EC 6.2.1.3), encoded by WP_076001251.1.

Subsystem: Fatty acid activation